A KEGG organism pathway
Organism: Rhinolophus hipposideros (lesser horseshoe bat) (Eukaryotes > Animals > Mammals > Chiroptera)
Genes are placed on KEGG's reference pathway by orthology. The organism may not use every step.
Only part of this genome's gene assignments is listed here.

Interactions and regulation (reference wiring, genes placed by orthology)
* Key: -> activation, -| inhibition, => induced expression, =| repressed expression, --- binding, -+- dissociation, ..> indirect effect, -/- lost interaction, ... state change.
* MTOR --- MLST8
* the complex of MTOR + MLST8 -| the complex of ULK2 + ATG13 (phosphorylation)
* the complex of MTOR + MLST8 -> IGBP1/LOC308503716
* IGBP1/LOC308503716 -> PPP2CA/PPP2CB
* PPP2CA/PPP2CB -| the complex of ULK2 + ATG13 (dephosphorylation)
* ULK2 -> ATG13
* PIK3C3 -> 1-Phosphatidyl-D-myo-inositol (phosphorylation)
* ATG16L1 --- ATG5
* the complex of ATG16L1 + ATG5 -> GABARAP group (GABARAP, GABARAPL2, GABARAPL1, LOC308505896) (indirect effect)
* the complex of ATG16L1 + ATG5 -> ATG3
* ATG3 -> GABARAP group
* ATG4A group (ATG4A, ATG4B, ATG4C, ATG4D) -> GABARAP group
* ATG4A group -| the complex of GABARAP group + Phosphatidylethanolamine

Genes
* PIK3C3 (308509801): phosphatidylinositol 3-kinase [K00914; EC 2.7.1.137]
* PPP2CA (308491468): serine/threonine-protein phosphatase 2A catalytic subunit [K04382; EC 3.1.3.16]
* PPP2CB (308497050): serine/threonine-protein phosphatase 2A catalytic subunit [K04382; EC 3.1.3.16]
* MTOR (308501156): serine/threonine-protein kinase mTOR [K07203; EC 2.7.11.1]
* MLST8 (308493877): target of rapamycin complex subunit LST8 [K08266]
* ULK2 (308489162): serine/threonine-protein kinase ULK2 [K08269; EC 2.7.11.1]
* ATG13 (308503081): autophagy-related protein 13 [K08331]
* PIK3R4 (308507113): phosphoinositide-3-kinase, regulatory subunit 4 [K08333; EC 2.7.11.1]
* BECN2 (308493320): beclin [K08334]
* ATG5 (308496163): autophagy-related protein 5 [K08339]
* GABARAP (308488110): GABA(A) receptor-associated protein [K08341]
* GABARAPL2 (308490535): GABA(A) receptor-associated protein [K08341]
* GABARAPL1 (308502915): GABA(A) receptor-associated protein [K08341]
* LOC308505896 (308505896): GABA(A) receptor-associated protein [K08341]
* ATG4A (308495429): cysteine protease ATG4 [K08342; EC 3.4.22.-]
* ATG4B (308499298): cysteine protease ATG4 [K08342; EC 3.4.22.-]
* ATG4C (308500334): cysteine protease ATG4 [K08342; EC 3.4.22.-]
* ATG4D (308508905): cysteine protease ATG4 [K08342; EC 3.4.22.-]
* ATG3 (308488253): ubiquitin-like-conjugating enzyme ATG3 [K08343]
* IGBP1 (308495391): immunoglobulin-binding protein 1 [K17606]
* LOC308503716 (308503716): immunoglobulin-binding protein 1 [K17606]
* ATG10 (308500140): ubiquitin-like-conjugating enzyme ATG10 [K17888]
* ATG16L1 (308499334): autophagy-related protein 16-1 [K17890]
* ATG2B (308497667): autophagy-related protein 2 [K17906]
* ATG2A (308503049): autophagy-related protein 2 [K17906]
* ATG9B (308492951): autophagy-related protein 9 [K17907]
* ATG9A (308498994): autophagy-related protein 9 [K17907]
* WIPI1 (308488152): autophagy-related protein 18 [K17908]
* WIPI2 (308491349): autophagy-related protein 18 [K17908]

This pathway is Autophagy - other - Rhinolophus hipposideros (lesser horseshoe bat).
KEGG pathway rhii04136
Class: Cellular Processes > Transport and catabolism
